A KEGG organism pathway
Organism: Saccoglossus kowalevskii (acorn worm) (Eukaryotes > Animals > other Deuterostomes > Hemichordates)
Projected from a reference pathway through KEGG orthologs, so not all of it need apply to this organism.

[Genes]
100367226: niemann-Pick C1 protein-like [K12385]
100369121: niemann-Pick C1 protein-like [K12385]
100376894: protein patched homolog 1-like [K12385]
100377005: niemann-Pick C1 protein-like [K12385]
102803116: neural cell adhesion molecule 2-like [K06491]
100313698: p75 neurotrophin receptor-like protein [K02583]

This pathway is Virion - Ebolavirus, Lyssavirus and Morbillivirus - Saccoglossus kowalevskii (acorn worm).
KEGG pathway sko03265
Class: Genetic Information Processing > Information processing in viruses
